Pantothenate and CoA biosynthesis in unclassified Gemmiger (metagenomic species pangenome msp_0953)
Subsystem of Gut microbiome atlas model msp_0953, a genome-scale metabolic model of unclassified Gemmiger (metagenomic species pangenome msp_0953). It holds 10 reactions.
The model file names no subsystems; reactions are grouped by the subsystem or pathway that their identifiers have in BiGG, VMH, KEGG or MetaCyc, so a group may be only a fragment of its pathway.

1. 2-Acetolactate pyruvate-lyase (carboxylating) (rxn00003), EC 2.2.1.6, 4.1.3.18
   2 Pyruvate + H+ → CO2 + ALCTT  (cytosol)

2. 2,3-Dihydroxy-3-methylbutanoate:NADP+ oxidoreductase (isomerizing) (rxn02186), EC 1.1.1.86
   NADPH + H+ + ALCTT → NADP + 2,3-Dihydroxy-isovalerate  (cytosol)

3. 2,3-Dihydroxy-3-methylbutanoate hydro-lyase (rxn00898), EC 4.2.1.9
   2,3-Dihydroxy-isovalerate → H2O + 3-Methyl-2-oxobutanoate  (cytosol)

4. (R)-Pantoate:NADP+ 2-oxidoreductase (rxn01790), EC 1.1.1.169
   NADPH + H+ + 2-Dehydropantoate → NADP + Pantoate  (cytosol)

5. ATP:pantothenate 4'-phosphotransferase (rxn02128), EC 2.7.1.33, 2.7.1.34
   ATP + Pantetheine → ADP + Phosphopantetheine  (cytosol)

6. ATP:pantetheine-4'-phosphate adenylyltransferase (rxn02175), EC 2.7.7.3
   ATP + Phosphopantetheine ⇌ PPi + Dephospho-CoA  (cytosol)

7. ATP:dephospho-CoA 3'-phosphotransferase (rxn00100), EC 2.7.1.24
   ATP + Dephospho-CoA → ADP + CoA  (cytosol)

8. ATP:pantothenate 4'-phosphotransferase (rxn03047), EC 2.7.1.33
   ATP + N-Pantothenoylcysteine ⇌ ADP + (R)-4'-Phosphopantothenoyl-L-cysteine  (cytosol)

9. N-[(R)-4'-Phosphopantothenoyl]-L-cysteine carboxy-lyase (rxn02341), EC 4.1.1.36
   H+ + (R)-4'-Phosphopantothenoyl-L-cysteine → CO2 + Phosphopantetheine  (cytosol)

10. ATP:pantothenate 4'-phosphotransferase (rxn12510), EC 2.7.1.33
   ATP + PAN → ADP + 4-phosphopantothenate  (cytosol)